Menaquinone biosynthesis in Sulfurivirga caldicuralii

Class: Quinol/quinone metabolism. Proteins placed by automatic annotation (unreviewed entries).

Sub-pathway: menaquinol from 1,4-dihydroxy-2-naphthoate
Step 2 of 2: demethylmenaquinone methyltransferase (EC 2.1.1.163); 2-methoxy-6-polyprenyl-1,4-benzoquinol methylase (EC 2.1.1.201). Genes: ubiE (SAMN05443662_1345, A0A1N6GHN7)
  a 2-demethylmenaquinol + S-adenosyl-L-methionine = a menaquinol + S-adenosyl-L-homocysteine + H(+) [RHEA:42640]
  a 2-methoxy-6-(all-trans-polyprenyl)benzene-1,4-diol + S-adenosyl-L-methionine = a 5-methoxy-2-methyl-3-(all-trans-polyprenyl)benzene-1,4-diol + S-adenosyl-L-homocysteine + H(+) [RHEA:28286]

Not placed at a step:
Other members. Genes: SAMN05443662_0852 (A0A1N6F009)
